Bdkrb2
Organism: Mus musculus (translated from human by orthology)
Identifier: P32299
Protein name: B2 bradykinin receptor

Regulation collected from pathway and interaction resources:
Kng1 (Kininogen-1) activates Bdkrb2 [CellCall, CellChatDB, CellPhoneDB, CellTalkDB, Fantom5, Guide2Pharma, HINT, HPMR, KEGG, Ramilowski2015, SIGNOR, STRING, Wang, connectomeDB2020, iTALK, scConnect; PMID 8063797, 8302267, 9203620, 34518695, 35132089, 28966616]
Kng2 activates Bdkrb2 [CellCall, CellChatDB, CellPhoneDB, CellTalkDB, Fantom5, Guide2Pharma, HINT, HPMR, KEGG, Ramilowski2015, SIGNOR, STRING, Wang, connectomeDB2020, iTALK, scConnect; PMID 8063797, 8302267, 9203620, 34518695, 35132089, 28966616]
Ace (Angiotensin-converting enzyme) acts on Bdkrb2 [CellTalkDB, EMBRACE, Fantom5, HPRD, Lit-BM-17, Ramilowski2015, connectomeDB2020, iTALK; PMID 10748135, 17077303]
Src (Proto-oncogene tyrosine-protein kinase Src) activates Bdkrb2 [HPRD, PhosphoSite, SIGNOR, iPTMnet, phosphoELM; PMID 10085087, 16226010]
Grk1 acts on Bdkrb2 [Kinexus; PMID 11517230]
Grk2 (G protein-coupled receptor kinase 2) inhibits Bdkrb2 [HPRD, HPRD-phos, PhosphoPoint, PhosphoSite, SIGNOR, iPTMnet, phosphoELM; PMID 11517230]
Grk3 (G protein-coupled receptor kinase 3) inhibits Bdkrb2 [HPRD, HPRD-phos, PhosphoPoint, PhosphoSite, SIGNOR, iPTMnet, phosphoELM; PMID 11517230]
Grk4 (G protein-coupled receptor kinase 4) inhibits Bdkrb2 [HPRD, HPRD-phos, PhosphoPoint, PhosphoSite, SIGNOR, iPTMnet, phosphoELM; PMID 11517230]
Grk5 (G protein-coupled receptor kinase 5) inhibits Bdkrb2 [HPRD, HPRD-phos, PhosphoPoint, PhosphoSite, SIGNOR, iPTMnet, phosphoELM; PMID 11517230]
Grk6 inhibits Bdkrb2 [HPRD, HPRD-phos, PhosphoPoint, PhosphoSite, SIGNOR, dbPTM, iPTMnet, phosphoELM; PMID 11517230]
Prkca acts on Bdkrb2 [HPRD, Kinexus, PhosphoSite, iPTMnet, phosphoELM; PMID 11517230]
Prkcb (Protein kinase C beta type) acts on Bdkrb2 [HPRD, NetworKIN, PhosphoSite, phosphoELM; PMID 17570479]
Prkcd (Protein kinase C delta type) inhibits Bdkrb2 [HPRD, HPRD-phos, PhosphoPoint, PhosphoSite, SIGNOR, iPTMnet, phosphoELM; PMID 11517230]
Tp53 (Cellular tumor antigen p53) activates Bdkrb2 [SPIKE, Wang; PMID 18431400]
Signalling regulators without a cited paper, each activates Bdkrb2: Calr, Cpm, Crebbp, Ep300, Tp63 [Wang]; Hk1, Klk1, Klk1b1, Klk1b11, Klk1b16, Klk1b21, Klk1b22, Klk1b24, Klk1b26, Klk1b27, Klk1b3, Klk1b4, Klk1b5, Klk1b8, Klk1b9, Klk6 [KEGG]
Signalling regulators without a cited paper, each acts on Bdkrb2: Prkce, Prkcg [HPRD, PhosphoSite, phosphoELM]
Tp53 (Cellular tumor antigen p53) induces transcription of Bdkrb2 [DoRothEA-reviews, ExTRI, TRRUST, DoRothEA confidence A; PMID 10748162, 15632413]
Ar (Androgen receptor) regulates transcription of Bdkrb2 [HTRIdb; PMID 20610535]
Creb1 (Cyclic AMP-responsive element-binding protein 1) induces transcription of Bdkrb2 [ExTRI, NTNU.Curated, TRRUST, DoRothEA confidence D; PMID 15632413]
Hif1a (Hypoxia-inducible factor 1-alpha) regulates transcription of Bdkrb2 [HTRIdb; PMID 19828020]
Irx1 (Iroquois-class homeodomain protein IRX-1) represses transcription of Bdkrb2 [GOA, SIGNOR; PMID 20440264]
Klf4 (Krueppel-like factor 4) induces transcription of Bdkrb2 [ExTRI, NTNU.Curated, TRRUST, DoRothEA confidence D; PMID 15632413]
Phosphorylation at Tyr178 by Src [KEA, PhosphoSite, SIGNOR, phosphoELM; PMID 16226010]
Phosphorylation at Tyr348 by Src [HPRD, KEA, PhosphoSite, SIGNOR, phosphoELM; PMID 10085087, 16226010]
Phosphorylation at Ser367 by Grk4 [HPRD, KEA, PhosphoSite, SIGNOR, phosphoELM; PMID 11517230]; Grk6 [HPRD, KEA, PhosphoSite, SIGNOR, phosphoELM; PMID 11517230]; Grk2 [HPRD, KEA, PhosphoSite, SIGNOR, phosphoELM; PMID 11517230]; Grk5 [HPRD, KEA, PhosphoSite, SIGNOR, phosphoELM; PMID 11517230]; Grk3 [HPRD, KEA, PhosphoSite, SIGNOR, phosphoELM; PMID 11517230]; Grk1 [KEA; PMID 11517230]
Phosphorylation at Ser374 by Grk4 [HPRD, KEA, PhosphoSite, SIGNOR, phosphoELM; PMID 11517230]; Prkca [HPRD, KEA, PhosphoSite, phosphoELM; PMID 11517230]; Grk6 [HPRD, KEA, PhosphoSite, SIGNOR, dbPTM, phosphoELM; PMID 11517230]; Grk2 [HPRD, KEA, PhosphoSite, SIGNOR, phosphoELM; PMID 11517230]; Grk5 [HPRD, KEA, PhosphoSite, SIGNOR, phosphoELM; PMID 11517230]; Prkcd [HPRD, KEA, PhosphoSite, SIGNOR, phosphoELM; PMID 11517230]; Grk3 [HPRD, KEA, PhosphoSite, SIGNOR, phosphoELM; PMID 11517230]; Grk1 [KEA; PMID 11517230]; Prkcb [HPRD, PhosphoSite, phosphoELM]; Prkcg [HPRD, PhosphoSite, phosphoELM]; Prkce [HPRD, PhosphoSite, phosphoELM]
Phosphorylation at Ser376 by Grk4 [HPRD, KEA, PhosphoSite, SIGNOR, phosphoELM; PMID 11517230]; Grk6 [HPRD, KEA, PhosphoSite, SIGNOR, dbPTM, phosphoELM; PMID 11517230]; Grk2 [HPRD, KEA, PhosphoSite, SIGNOR, phosphoELM; PMID 11517230]; Grk5 [HPRD, KEA, PhosphoSite, SIGNOR, phosphoELM; PMID 11517230]; Grk3 [HPRD, KEA, PhosphoSite, SIGNOR, phosphoELM; PMID 11517230]; Grk1 [KEA; PMID 11517230]
Binding partners, no direction known: Agtr1a [BioGRID, HPRD; PMID 10993080]; Agtr1b [BioGRID, HPRD; PMID 10993080]